Cell cycle organisation > DNA replication > preinitiation > MCM replicative DNA helicase complex > component MCM2
Carica papaya, MapMan bin assignment (PLAZA 5.0)

Identifier: 13.2.1.2.1
Parent bin: Cell cycle organisation > DNA replication > preinitiation > MCM replicative DNA helicase complex

Genes assigned to this bin (1):
- Cpa.g.sc1761.2
